L-threonine degradation via propanoate pathway in Clostridium perfringens ATCC 13124

Class: Amino-acid degradation. Proteins placed by automatic annotation (unreviewed entries).

Sub-pathway: propanoate from L-threonine
Step 1 of 4: threonine ammonia-lyase (EC 4.3.1.19). Genes: tdcB (CPF_1368, A0A0H2YQW1)
  L-threonine = 2-oxobutanoate + NH4(+) [RHEA:22108]
